beta-Lactam resistance - Schlesneria sp. DSM 10557
KEGG pathway schl01501
Organism: Schlesneria sp. DSM 10557 (Prokaryotes > Bacteria > Planctomycetota > Schlesneria)
Genes are placed on KEGG's reference pathway by orthology. The organism may not use every step.
Only part of this genome's gene assignments is listed here.
Class: Human Diseases > Drug resistance: antimicrobial

Interactions and regulation (reference wiring, genes placed by orthology):
- Key: -> activation, -| inhibition, => induced expression, =| repressed expression, --- binding, -+- dissociation, ..> indirect effect, -/- lost interaction, ... state change.
- beta-Lactam antibiotics -| the complex of QJS52_18820 [acrA] + QJS52_16315 [tolC]

Genes:
- QJS52_05475: BlaI/MecI/CopY family transcriptional regulator [K02171]
- QJS52_18820: efflux RND transporter periplasmic adaptor subunit [K03585]
- QJS52_16315: TolC family protein [K12340]
